Histidine metabolism in Lawsonella clevelandensis X1036
Subsystem of EMBL GEMs Lawsonella clevelandensis X1036, a genome-scale metabolic model of Lawsonella clevelandensis X1036. It holds 10 reactions and 12 genes.
The model file names no subsystems; reactions are grouped by the subsystem or pathway that their identifiers have in BiGG, VMH, KEGG or MetaCyc, so a group may be only a fragment of its pathway.

- ATP + Alpha-D-Ribose 5-phosphate ⇌ AMP + H+ + 5-Phospho-alpha-D-ribose 1-diphosphate in the cytosol. Phosphoribosylpyrophosphate synthetase (EC 2.7.6.1), encoded by IY73_RS02030 [WP_053961593_1].
- ATP + 5-Phospho-alpha-D-ribose 1-diphosphate → Diphosphate + 1-(5-Phosphoribosyl)-ATP in the cytosol. ATP phosphoribosyltransferase (EC 2.4.2.17), encoded by hisG [WP_053961287_1].
- H2O + 1-(5-Phosphoribosyl)-ATP → H+ + Diphosphate + 1-(5-Phosphoribosyl)-AMP in the cytosol. Phosphoribosyl-ATP pyrophosphatase (EC 3.6.1.31), encoded by IY73_RS00165 [WP_053961288_1] or hisI [WP_053962551_1].
- H2O + 1-(5-Phosphoribosyl)-AMP → 1-(5-Phosphoribosyl)-5-[(5-phosphoribosylamino)methylideneamino]imidazole-4-carboxamide in the cytosol. Phosphoribosyl-AMP cyclohydrolase (EC 3.5.4.19), encoded by hisI [WP_053962551_1].
- 1-(5-Phosphoribosyl)-5-[(5-phosphoribosylamino)methylideneamino]imidazole-4-carboxamide ⇌ 5-[(5-phospho-1-deoxyribulos-1-ylamino)methylideneamino]-1-(5-phosphoribosyl)imidazole-4-carboxamide in the cytosol. 1-(5-phosphoribosyl)-5-[(5-phosphoribosylamino)methylideneamino)imidazole-4-carboxamide isomerase (EC 5.3.1.16), encoded by priA [WP_053962550_1].
- L-Glutamine + 5-[(5-phospho-1-deoxyribulos-1-ylamino)methylideneamino]-1-(5-phosphoribosyl)imidazole-4-carboxamide → 5-Amino-1-(5-Phospho-D-ribosyl)imidazole-4-carboxamide + D-erythro-1-(Imidazol-4-yl)glycerol 3-phosphate + L-Glutamate + H+ in the cytosol. Imidazole-glycerol-3-phosphate synthase (EC 4.1.3.-), encoded by WP_053962766.1.
- D-erythro-1-(Imidazol-4-yl)glycerol 3-phosphate → H2O + 3-(Imidazol-4-yl)-2-oxopropyl phosphate in the cytosol. Imidazoleglycerol-phosphate dehydratase (EC 4.2.1.19), encoded by hisB [WP_053962548_1].
- L-Glutamate + 3-(Imidazol-4-yl)-2-oxopropyl phosphate → 2-Oxoglutarate + L-Histidinol phosphate in the cytosol. Histidinol-phosphate transaminase (EC 2.6.1.9), encoded by hisC [WP_053961862_1] or IY73_RS07610 [WP_053962547_1] or IY73_RS07140 [WP_053979139_1].
- H2O + L-Histidinol phosphate → L-Histidinol + Phosphate in the cytosol. Histidinol-phosphatase (EC 3.1.3.15), encoded by IY73_RS06390 [WP_053962351_1].
- H2O + L-Histidinol + 2 NAD+ → 3 H+ + L-Histidine + 2 NADH in the cytosol. Histidinol dehydrogenase (EC 1.1.1.23), encoded by hisD [WP_053962546_1].

Genes: hisG, hisD, IY73_RS06390, hisC, IY73_RS07610, IY73_RS07140, WP_053962766.1, hisB, hisI, IY73_RS00165, priA, IY73_RS02030